# Photosynthesis > photophosphorylation > photosystem II > photosynthetic acclimation > non-photochemical quenching (NPQ) > qH-type antenna quenching

Organism: Setaria italica
Source: MapMan bin assignment (PLAZA 5.0)

Photosynthesis > photophosphorylation > photosystem II > photosynthetic acclimation > non-photochemical quenching (NPQ) > qH-type antenna quenching > NPQ-regulatory lipocalin (LCNP) (1):
Seita.7G245800

Photosynthesis > photophosphorylation > photosystem II > photosynthetic acclimation > non-photochemical quenching (NPQ) > qH-type antenna quenching > NPQ-regulatory protein (SOQ1) (1):
- Seita.9G426900

Photosynthesis > photophosphorylation > photosystem II > photosynthetic acclimation > non-photochemical quenching (NPQ) > qH-type antenna quenching > NPQ-regulatory protein (ROQH1) (1):
- Seita.9G400700

Identifier: 1.1.1.5.3.2
Parent bin: Photosynthesis > photophosphorylation > photosystem II > photosynthetic acclimation > non-photochemical quenching (NPQ)
Child terms with annotated genes: Photosynthesis > photophosphorylation > photosystem II > photosynthetic acclimation > non-photochemical quenching (NPQ) > qH-type antenna quenching > NPQ-regulatory lipocalin (LCNP) (1); Photosynthesis > photophosphorylation > photosystem II > photosynthetic acclimation > non-photochemical quenching (NPQ) > qH-type antenna quenching > NPQ-regulatory protein (SOQ1) (1); Photosynthesis > photophosphorylation > photosystem II > photosynthetic acclimation > non-photochemical quenching (NPQ) > qH-type antenna quenching > NPQ-regulatory protein (ROQH1) (1)
